A KEGG organism pathway
Organism: Neisseria sp. KEM232 (Prokaryotes > Bacteria > Betaproteobacteria > Neisseria)
The steps and any description are KEGG's general ones. This genome's genes are matched to them by orthology.

## Reactions
* Succinate semialdehyde => Succinate. Succinate semialdehyde + NAD+ + H2O <=> Succinate + NADH + H+ (R00713, EC 1.2.1.16, 1.2.1.24). Catalysed by succinate-semialdehyde dehydrogenase / glutarate-semialdehyde dehydrogenase: gabD (CGZ77_03085); succinate-semialdehyde dehydrogenase: CGZ77_03155.
* Succinate semialdehyde => Succinate. Succinate semialdehyde + NADP+ + H2O <=> Succinate + NADPH + H+ (R00714, EC 1.2.1.16, 1.2.1.79). Catalysed by succinate-semialdehyde dehydrogenase / glutarate-semialdehyde dehydrogenase: gabD; succinate-semialdehyde dehydrogenase: CGZ77_03155.
* Propan-2-ol <=> Acetone. Propan-2-ol + NAD+ <=> Acetone + NADH + H+ (R10703, EC 1.1.1.-). Catalysed by alcohol dehydrogenase: CGZ77_01300.
* Succinate <=> Fumarate. Quinone + Succinate <=> Hydroquinone + Fumarate (R02164, EC 1.3.5.1). Catalysed by succinate dehydrogenase flavoprotein subunit: sdhA (CGZ77_06515); succinate dehydrogenase iron-sulfur subunit: sdhB (CGZ77_06510); succinate dehydrogenase cytochrome b subunit: sdhC (CGZ77_06525); succinate dehydrogenase membrane anchor subunit: sdhD (CGZ77_06520).
* Pyruvate => (S)-2-Acetolactate. (S)-2-Acetolactate + CO2 <=> 2 Pyruvate (R00226, EC 2.2.1.6). Catalysed by acetolactate synthase I/II/III large subunit: ilvB (CGZ77_06000); acetolactate synthase I/III small subunit: CGZ77_06005.
* (R)-Acetoin <=> (R,R)-Butane-2,3-diol. (R,R)-Butane-2,3-diol + NAD+ <=> (R)-Acetoin + NADH + H+ (R02946, EC 1.1.1.4). Catalysed by (R,R)-butanediol dehydrogenase / meso-butanediol dehydrogenase / diacetyl reductase: CGZ77_10790.
* Diacetyl => (R)-Acetoin. (R)-Acetoin + NAD+ <=> Diacetyl + NADH + H+ (R02855, EC 1.1.1.303). Catalysed by (R,R)-butanediol dehydrogenase / meso-butanediol dehydrogenase / diacetyl reductase: CGZ77_10790.
* Succinyl-CoA <=> Succinate. Succinyl-CoA + Acetate <=> Acetyl-CoA + Succinate (R10343, EC 2.8.3.18). Catalysed by succinyl-CoA:acetate CoA-transferase: CGZ77_07250.
* meso-2,3-Butanediol <=> (S)-Acetoin. meso-2,3-Butanediol + NAD+ <=> (S)-Acetoin + NADH + H+ (R10504, EC 1.1.1.-). Catalysed by (R,R)-butanediol dehydrogenase / meso-butanediol dehydrogenase / diacetyl reductase: CGZ77_10790.

The pathway described above: Butanoate metabolism - Neisseria sp. KEM232
KEGG pathway nek00650
Class: Metabolism > Carbohydrate metabolism
